# DNA damage response > nucleotide excision repair (NER) > transcription-coupled nucleotide excision repair (TC-NER) > DNA repair protein (CSB/ERCC6)

Organism: Solanum lycopersicum
Source: MapMan bin assignment (MapMan store resource 539)

Genes assigned to this bin (1):
- LOC101252814 (protein CHROMATIN REMODELING 8)

Identifier: 14.6.2.2
Parent bin: DNA damage response > nucleotide excision repair (NER) > transcription-coupled nucleotide excision repair (TC-NER)
